Nucleotide metabolism > purines > catabolism > 5'-nucleotidase
Dioscorea dumetorum, MapMan bin assignment (PLAZA 5.0)

Identifier: 6.1.5.1
Parent bin: Nucleotide metabolism > purines > catabolism

Genes assigned to this bin (1):
- DDU693G0568
